Metapathway biotransformation Phase I and II
Pan troglodytes pathway, WikiPathways WP702
This pathway was inferred from Homo sapiens pathway WP702.gpml (WP702_r140534) with a 85.0% conversion rate.
Classified as: phase II biotransformation pathway; cellular detoxification pathway; phase I biotransformation pathway via cytochrome P450; phase I biotransformation pathway

Biotransformation is the chemical modification (or modifications) made by an organism on a chemical compound. If this modification ends in mineral compounds like CO₂, NH4+, or H₂O, the biotransformation is called mineralisation.

Biotransformation means chemical alteration of chemicals such as nutrients, amino acids, toxins, and drugs in the body. It is also needed to render non-polar compounds polar so that they are not reabsorbed in renal tubules and are excreted. Biotransformation of xenobiotics can dominate toxicokinetics and the metabolites may reach higher concentrations in organisms than their parent compounds. Wikipedia

Proteins on this pathway have targeted assays available via the CPTAC Assay Portal

Interactions:
- Xenobiotic substrate -> Substrate-O-R (catalysed by Flavin monooxygenase, CYP450)
- Xenobiotic substrate -> Substrate-SH:Substrate-NH2:Substrate-OH complex (catalysed by CYP450)
- Substrate-O-R -> Substrate=O (catalysed by Aldo-keto reductase)
- Substrate=O -> Substrate-SG (catalysed by Glutathione transferase)
- Substrate-SH:Substrate-NH2:Substrate-OH complex -> Substrate-Aa (catalysed by Amino acid acyltransferase)
- Substrate-SH:Substrate-NH2:Substrate-OH complex -> Substrate-SO3H (catalysed by Sulfotransferase)
- Substrate-SH:Substrate-NH2:Substrate-OH complex -> Substrate-Ac (catalysed by N-acetyltransferase)
- Substrate-SH:Substrate-NH2:Substrate-OH complex -> Substrate-Gl (catalysed by Glucuronosyltransferase)
- Substrate-SH:Substrate-NH2:Substrate-OH complex -> Substrate-CH3 (catalysed by Methyltransferase)

Also drawn, without a connecting line: NAA30:NAT1:NAT2:NAA80:NAT14:NAA20:NAT10:NAT9:NAT8L (ASPNAT):NAA50:NAA40:NAT8 complex; CYP4B1:CYP39A1:CYP27A1:CYP2D6:CYP2U1:CYP4F3:CYP4X1:CYP2A7:CYP4F22:CYP2B6:CYP2C19:CYP24A1:CYP4F12:CYP27C1:CYP2A6:CYP46A1:CYP2C9:CYP4V2:CYP11B1:CYP2C18:CYP4F11:CYP1A2:CYP1B1:CYP20A1:CYP2S1:CYP19A1:CYP21A2:CYP26C1:CYP27B1:CYP26B1:CYP2W1:CYP3A7:CYP7A1:CYP4F2:CYP2F1 (LOC738883):CYP8B1:CYP1A1:CYP11B2:CYP4Z1:CYP7B1:CYP11A1:CYP2C8:CYP2R1:CYP4F8:CYP3A4:CYP26A1:CYP2E1:CYP17A1:CYP3A43:CYP3A5:CYP2J2:CYP2A13 (LOC101058187):CYP51A1 complex; GPX1:GPX2:GPX3:GPX4:GPX5 complex; FMO5:FMO3:FMO1:FMO2:FMO4 complex; GLYAT:BAAT:GLYATL1:GLYATL2 complex; UGT1A5:UGT1A4:UGT1A7:UGT1A10:UGT2B4:UGT1A9:UGT1A1:UGT2B7 (LOC471217):UGT2A2:UGT2B15:UGT2B11:UGT2A1 (UGT2A2):UGT2A3:UGT1A6:UGT2B28:UGT2B17 (LOC743607):UGT1A8:UGT1A3 (LOC107973969) complex; TPMT:HNMT:INMT:NNMT:COMT complex; EPHX1:EPHX2 complex; GSTA5:GSTA4:GSTT2 (LOC107966203):MGST2:GSTA1:GSTM4:GSTO1:GSTT1:GSTM2:GSTZ1:GSTK1:GSTM5:GSTCD:GSTM1:GSTA3:MGST1:GSTA2:GSTP1:MGST3:GSTO2:GSTM3:GSTT2B (LOC107966203) complex; AKR7A2:AKR1C2:AKR1B1:AKR7A3:AKR1A1:AKR1C3:AKR1C4:AKR1C1:KCNAB1:KCNAB3:KCNAB2:AKR1B10:AKR1D1 complex; NDST4:2xSULT1C4:NDST2:NDST3:HS6ST1:HS3ST1:HS3ST3A1:CHST7:CHST1:CHST3:SULT1B1:HS3ST2:SULT1E1:SULT2A1:HS6ST2:CHST11:CHST9:SULT1C3:GAL3ST4:CHST2:GAL3ST1:HS3ST5:GAL3ST3:HS2ST1:SULT4A1:HS6ST3:NDST1:CHST13:CHST10:SULT1C2:SULT1A2:HS3ST4:HS3ST3B1:SULT2B1:CHST5:SULT1A1:CHST14:SULT6B1:HS3ST6:CHST4:SULT1A4 (SULT1A3):SULT1A3:CHST6:GAL3ST2:CHST8:CHST12 complex; GSS; GSR

Genes and proteins (172): GSTA5, CYP4B1, NDST4, GSTA4, AKR7A2, NAA30, NAT1, SULT1C4, NAT2, CYP39A1, CYP27A1, CYP2D6, NDST2, CYP2U1, FMO5, NDST3, HS6ST1, LOC107966203, CYP4F3, AKR1C2, CYP4X1, HS3ST1, MGST2, HS3ST3A1, CYP2A7, CYP4F22, GPX1, CHST7, TPMT, GLYAT, HNMT, BAAT, FMO3, CYP2B6, CYP2C19, CHST1, GSTA1, CYP24A1, CHST3, CYP4F12, UGT2B4, SULT1B1, CYP27C1, CYP46A1, CYP2C9, CYP4V2, NAA80, GSTM4, GPX2, CYP11B1, CYP4F11, GLYATL1, UGT1A1, CYP1A2, AKR1B1, HS3ST2, NAT14, GPX3, CYP1B1, GLYATL2, GSTO1, CYP20A1, CYP2S1, SULT1E1, CYP19A1, CYP21A2, AKR7A3, CYP26C1, SULT2A1, HS6ST2, CYP27B1, CYP26B1, AKR1A1, FMO1, LOC471217, NAA20, UGT2A2, INMT, NNMT, GSTM2, AKR1C3, CYP2W1, NAT10, CHST11, CHST9, SULT1C3, GAL3ST4, CYP3A7, UGT2B15, CYP7A1, GSTZ1, CYP4F2, CHST2, LOC738883, GAL3ST1, HS3ST5, GSTK1, GAL3ST3, HS2ST1, CYP8B1, CYP1A1, GSR, SULT4A1, HS6ST3, CYP11B2, GSTM5, CYP4Z1, AKR1C4, NDST1, AKR1C1, KCNAB1, GSTCD, CHST13, CYP7B1, CYP11A1, CYP2C8, UGT2A3, CHST10, SULT1C2, EPHX1, NAT9, ASPNAT, SULT1A2, NAA50, HS3ST4, GPX4, CYP2R1, HS3ST3B1, SULT2B1, GSS, GPX5, CYP4F8, EPHX2, CHST5, CYP3A4, GSTM1, KCNAB3, FMO2, GSTA3, KCNAB2, NAA40, FMO4, CYP26A1, SULT1A1, CYP2E1, CHST14, SULT6B1, HS3ST6, CYP17A1, CHST4, MGST1, LOC743607, SULT1A3, AKR1B10, NAT8, CYP3A43, CYP3A5, GSTA2, GSTP1, COMT, CHST6, LOC107973969, CYP2J2, MGST3, AKR1D1, GSTO2, GSTM3, GAL3ST2, CHST8, LOC101058187, CYP51A1, CHST12

Metabolites: Substrate-SH, Substrate-NH2, Substrate=O, Substrate-Aa, Substrate-CH3, Substrate-O-R, Substrate-Ac, Substrate-OH, Substrate-Gl, Substrate-SO3H, Substrate-SG, Xenobiotic substrate

Diagram labels: Cytochrome P450; Flavin monooxygenases; N-acetyltransferases; Amino acid acyl transferases; Epoxide hydrolases; Sulfotransferases; Glucuronosyltransferases; Glutathione transferases; Aldo-keto reductases; Glutathione peroxidases; Methyltransferases; Glutathione reductase; Glutathione synthetase; Oxidation; Glutathione conjugation; Electrophiles; Amino acid conjugation; Sulfation; Nucleophiles; Acetylation; Reduction Hydrolysis; Glucuronidation; Methylation
Notes on components:
- CYP450: Protein family
References:
- Oppermann UC et al. (2000) Molecular and structural aspects of xenobiotic carbonyl metabolizing enzymes. Role of reductases and dehydrogenases in xenobiotic phase I reactions. Toxicology. PMID 10781873